# GTP Degradation and Molybdenum Cofactor Biosynthesis (SMP0451627)

Organism: Escherichia coli (strain UTI89 / UPEC)
Category: Metabolite Pathway / Metabolic
Propagated by homology from SMP0001902

## Description
GTP, produced in the nucleotide de novo biosyntheis pathway, interacts with a water molecule through a GTP cyclohydrolase resulting in a formate, hydrogen ion and a 7,8-dihydroneopterin 3'-triphosphate. The latter compound interacts with a water molecule through a dihydroneopterin triphosphate pyrophosphohydrolase resulting in the release of a pyrophosphate, a hydrogen ion and a 7,8-dihydroneopterin 3'-phosphate. The latter compound interacts with water spontaneously resulting in the release of a phosphate and a 7,8 dihydroneopterin. The latter compound interacts with a dihydroneopterin aldolase resulting in the release of a glycolaldehyde and a 6-hydroxymethyl-7,8-dihydropterin. This compound then is then diphosphorylated by reacting with a ATP driven 6-hydroxymethyl-7,8-dihydropterin pyrophosphokinase resulting in the release of a hydrogen ion, an AMP and 6-hydroxymethyl-7,8-dihydropterin diphosphate. GTP interacts with a cyclic pyranopterin monophosphate synthase resulting in the release of a diphosphate and a cyclic pyranopterin phosphate. The latter compound interacts with a thiocarboxylated small subunit of molybdopterin synthase (a protein) and a water molecule through a molybdopterin synthase resulting in the release of 4 hydrogen ions, 2 small subunits of molybdopterin synthase and a molybdopterin. The molybdopterin interacts with an ATP and a hydrogen ion through a molybdopterin adenylyltransferase resulting in the release of a diphosphate and a molybdopterin adenine dinucleotide. The latter compound is then metabolized by a hydrogen ion and a molybdate through a molybdopterin molybdenumtransferase resulting in the release of an AMP, a water molecule and a molybdopterin cofactor. The molybdopterin cofactor can procede to the guanylyl molybdenum cofactor biosynthesis pathway or it can be metabolized into a cytidylyl molybdenum cofactor by interacting with a CTP and a hydrogen ion through a molybdenym cofactor cytidylyltransferase resulting in the release of a pyrophosphate and a cytidyllyl molybdenum cofactor

## Reactions among these elements
1. molybdenum cofactor + Cytidine triphosphate + Hydrogen Ion => Pyrophosphate + Cytidylyl molybdenum cofactor; catalyst: molybdenum cofactor cytidylyltransferase

## Proteins
GTP cyclohydrolase 1; 7,8-dihydroneopterin aldolase; 2-amino-4-hydroxy-6-hydroxymethyldihydropteridine pyrophosphokinase; Molybdopterin synthase sulfur carrier subunit; Molybdopterin synthase catalytic subunit; Molybdenum cofactor biosynthesis protein B

## Genes in the diagram
folE, ntpA, ygiG, folK, thiH, moaD, moaE, mog, moaB, ygfJ

## Compounds and other labels in the diagram
(2-amino-4-hydroxy-7,8-dihydropteridin-6-yl)methyl diphosphate; 6-hydroxymethyl-7,8-dihydropterin; 7,8-Dihydroneopterin; 7,8-dihydroneopterin 3'-phosphate; 7,8-dihydroneopterin 3'-triphosphate; Adenosine monophosphate; Adenosine triphosphate; Adenylyl-molybdopterin; Cyclic pyranopterin monophosphate; Cytidine triphosphate; Cytidylyl molybdenum cofactor; Formic acid; Glycolaldehyde; Guanosine triphosphate; Hydrogen Ion; Magnesium; Molybdate; molybdenum cofactor; Molybdopterin; Phosphate; Protein; Pyrophosphate; Thiazole; thiocarboxylated small subunit of molybdopterin synthase; Water